Organism: Bradyrhizobium neotropicale. Proteins placed by automatic annotation (unreviewed entries).

Sub-pathway: formate from formaldehyde (glutathione route)
Step 1 of 3: S-(hydroxymethyl)glutathione synthase (EC 4.4.1.22). Genes: gfa (AXW67_03325, A0A176ZDD9)
  S-(hydroxymethyl)glutathione = glutathione + formaldehyde [RHEA:22488]

Pathway: formaldehyde degradation (one-carbon metabolism) in Bradyrhizobium neotropicale.
